Organism: Malus domestica
Source: MapMan bin assignment (PLAZA 5.0)

Permease component TGD1 (2):
MD05G1209200, MD10G1195600

Substrate binding component TGD2 (3):
MD04G1045800, MD13G1257900, MD13G1258100

ATPase component TGD3 (2):
MD04G1243700, MD12G1259300

MapMan bin: Lipid metabolism > lipid trafficking > endoplasmic reticulum-plastid lipid transfer > TGD lipid importer complex
Identifier: 5.8.2.2
Parent bin: Lipid metabolism > lipid trafficking > endoplasmic reticulum-plastid lipid transfer
Child terms with annotated genes: Lipid metabolism > lipid trafficking > endoplasmic reticulum-plastid lipid transfer > TGD lipid importer complex > permease component TGD1 (2); Lipid metabolism > lipid trafficking > endoplasmic reticulum-plastid lipid transfer > TGD lipid importer complex > substrate binding component TGD2 (3); Lipid metabolism > lipid trafficking > endoplasmic reticulum-plastid lipid transfer > TGD lipid importer complex > ATPase component TGD3 (2)
